Organism: Cytobacillus dafuensis. Proteins placed by automatic annotation (unreviewed entries).

Sub-pathway: L-glutamate 5-semialdehyde from L-ornithine
Step 1 of 1: ornithine aminotransferase (EC 2.6.1.13). Genes: rocD (FSZ17_18795, A0A5B8ZA59)
  a 2-oxocarboxylate + L-ornithine = L-glutamate 5-semialdehyde + an L-alpha-amino acid [RHEA:13877]

Sub-pathway: L-proline from L-glutamate 5-semialdehyde
Step 1 of 1: pyrroline-5-carboxylate reductase (EC 1.5.1.2). Genes: proC (FSZ17_16425, A0A5B8Z6Z4), proC (FSZ17_15490, A0A5B8ZAJ8), proC (FSZ17_22975, A0A5B8ZAR2)
  L-proline + NAD(+) = (S)-1-pyrroline-5-carboxylate + NADH + 2 H(+) [RHEA:14105]
  L-proline + NADP(+) = (S)-1-pyrroline-5-carboxylate + NADPH + 2 H(+) [RHEA:14109]
Step 1 of 1: pyrroline-5-carboxylate reductase (EC 1.5.1.2). Genes: proC (FSZ17_07300, A0A5B8Z2L1)
  L-proline + NADP(+) = (S)-1-pyrroline-5-carboxylate + NADPH + 2 H(+) [RHEA:14109]
  L-proline + NAD(+) = (S)-1-pyrroline-5-carboxylate + NADH + 2 H(+) [RHEA:14105]

Pathway: L-proline biosynthesis (amino-acid biosynthesis) in Cytobacillus dafuensis.
